Pathway: Dioxin degradation - Gordonia amicalis
KEGG pathway gami00621
Organism: Gordonia amicalis (Prokaryotes > Bacteria > Actinomycetota > Gordonia)
The steps and any description are KEGG's general ones. This genome's genes are matched to them by orthology.
Class: Metabolism > Xenobiotics biodegradation and metabolism

Reactions
2-Hydroxy-2,4-pentadienoate => 4-Hydroxy-2-oxopentanoate. 2-Hydroxy-2,4-pentadienoate + H2O <=> 4-Hydroxy-2-oxopentanoate (R02601, EC 4.2.1.80). Catalysed by 2-keto-4-pentenoate hydratase: IHQ52_06760.
4-Hydroxy-2-oxopentanoate => Pyruvate + Acetaldehyde. Acetaldehyde + Pyruvate <=> 4-Hydroxy-2-oxopentanoate (R00750, EC 4.1.3.39). Catalysed by 4-hydroxy 2-oxovalerate aldolase: dmpG (IHQ52_06770).
Acetaldehyde => Acetyl-CoA. Acetaldehyde + CoA + NAD+ <=> Acetyl-CoA + NADH + H+ (R00228, EC 1.2.1.10). Catalysed by acetaldehyde dehydrogenase: IHQ52_06765.
2-Hydroxymuconate <=> gamma-Oxalocrotonate (R03966, EC 5.3.2.6). Catalysed by 4-oxalocrotonate tautomerase: IHQ52_12715.
